Wybutosine-tRNA(Phe) biosynthesis in Spizellomyces punctatus DAOM BR117

Class: tRNA modification. Proteins placed by automatic annotation (unreviewed entries).

Member: tRNA 4-demethylwyosine synthase (AdoMet-dependent) (EC 4.1.3.44). Genes: SPPG_08117 (A0A0L0H6C9)
  N(1)-methylguanosine(37) in tRNA(Phe) + pyruvate + S-adenosyl-L-methionine = 4-demethylwyosine(37) in tRNA(Phe) + 5'-deoxyadenosine + L-methionine + CO2 + H2O [RHEA:36347]
